Benzoate degradation in unclassified Clostridiales 2 (metagenomic species pangenome msp_1206)
Subsystem of Gut microbiome atlas model msp_1206, a genome-scale metabolic model of unclassified Clostridiales 2 (metagenomic species pangenome msp_1206). It holds 7 reactions.
The model file names no subsystems; reactions are grouped by the subsystem or pathway that their identifiers have in BiGG, VMH, KEGG or MetaCyc, so a group may be only a fragment of its pathway.

reaction | equation | compartment | EC | gene rule | PMID
4-hydroxybenzoate,NADH:oxygen oxidoreductase (3-hydroxylating) | NADPH + O2 + H+ + 4-Hydroxybenzoate → H2O + NADP + Protocatechuate | cytosol | 1.14.13.2, 1.14.13.33 | - | -
Protocatechuate:oxygen 3,4-oxidoreductase (decyclizing) | O2 + Protocatechuate → 2 H+ + 3-Carboxy-cis,cis-muconate | cytosol | 1.13.11.3 | - | -
2-Carboxy-2,5-dihydro-5-oxofuran-2-acetate lyase (decyclizing) | 4-Carboxymuconolactone ⇌ H+ + 3-Carboxy-cis,cis-muconate | cytosol | 5.5.1.2 | - | -
(S)-3-Hydroxybutanoyl-CoA:NADP+ oxidoreductase | NADPH + H+ + Acetoacetyl-CoA → NADP + (S)-3-Hydroxybutyryl-CoA | cytosol | 1.1.1.157 | - | -
4-Carboxymuconolactone carboxy-lyase | H+ + 4-Carboxymuconolactone ⇌ CO2 + 3-oxoadipate-enol-lactone | cytosol | 4.1.1.44 | - | -
4-Carboxymethylbut-3-en-4-olide enol-lactonohydrolase | H2O + 3-oxoadipate-enol-lactone → H+ + 3-Oxoadipate | cytosol | 3.1.1.24 | - | -
Succinyl-CoA:3-oxoadipate CoA-transferase | Succinyl-CoA + 3-Oxoadipate ⇌ Succinate + 3-Oxoadipyl-CoA | cytosol | 2.8.3.6 | - | -